Organism: Parasphingopyxis lamellibrachiae. Proteins placed by automatic annotation (unreviewed entries).

Sub-pathway: L-glutamate from L-proline
Step 2 of 2: L-glutamate gamma-semialdehyde dehydrogenase (EC 1.2.1.88); proline dehydrogenase (EC 1.5.5.2). Genes: DFR46_1148 (A0A3D9FEF6)
  L-glutamate 5-semialdehyde + NAD(+) + H2O = L-glutamate + NADH + 2 H(+) [RHEA:30235]
  L-proline + a quinone = (S)-1-pyrroline-5-carboxylate + a quinol + H(+) [RHEA:23784]

Pathway: L-proline degradation into L-glutamate (amino-acid degradation) in Parasphingopyxis lamellibrachiae.
